One subsystem of Gut microbiome atlas model msp_0849, a genome-scale metabolic model of unclassified Alistipes (metagenomic species pangenome msp_0849): 14 reactions.
The model file names no subsystems; reactions are grouped by the subsystem or pathway that their identifiers have in BiGG, VMH, KEGG or MetaCyc, so a group may be only a fragment of its pathway.

- H2O + Phosphoenolpyruvate + D-Arabinose5-phosphate => Phosphate + H+ + 3-Deoxy-D-manno-octulosonate8-phosphate in the cytosol. 2-Dehydro-3-deoxy-D-octonate-8-phosphate (EC 2.5.1.55, 4.1.2.16), no gene assigned.
- H2O + 3-Deoxy-D-manno-octulosonate8-phosphate => Phosphate + H+ + KDO in the cytosol. 3-Deoxy-D-manno-octulosonate-8-phosphate 8-phosphohydrolase (EC 3.1.3.45), no gene assigned.
- CTP + KDO => PPi + CMP-KDO in the cytosol. CTP:3-deoxy-D-manno-octulosonate cytidylyltransferase (EC 2.7.7.38), no gene assigned.
- CMP-KDO + Lipid IV(A) <=> CMP + KDO-lipid IV(A) in the cytosol. 3-deoxy-D-manno-octulosonic acid transferase (EC 2.-.-.-), no gene assigned.
- CMP-KDO + KDO-lipid IV(A) <=> CMP + kdo2-lipid iva in the cytosol. 3-deoxy-D-manno-octulosonic acid transferase (EC 2.-.-.-), no gene assigned.
- kdo2-lipid iva + Dodecanoyl-ACP => Lauroyl-KDO2-lipid IV(A) + ACP in the cytosol. Endotoxin Synthesis (lauroyl transferase) (EC 2.3.1.-), no gene assigned.
- ATP + D-Glycero-D-manno-heptose1-phosphate <=> PPi + ADP-D-glycero-D-manno-heptose in the cytosol. D-glycero-D-manno-hepose 1-phosphate adenyltransferase (EC 2.7.-.-, 2.7.7.-), no gene assigned.
- ATP + D-Glycero-D-manno-heptose7-phosphate => ADP + D-Glycero-D-manno-heptose1-7-bisphosphate in the cytosol. D-glycero-D-manno-heptose 7-phosphate kinase (EC 2.7.-.-, 2.7.1.-), no gene assigned.
- UDP-N-acetylglucosamine + HMA => UDP-3-O-(beta-hydroxymyristoyl)-N-acetylglucosamine + ACP in the cytosol. (R)-3-Hydroxytetradecanoly-[acyl-carrier-protein]:UDP-N-acetyl- (EC 2.3.1.129), no gene assigned.
- H2O + UDP-3-O-(beta-hydroxymyristoyl)-N-acetylglucosamine => Acetate + UDP-3-O-(beta-hydroxymyristoyl)-D-glucosamine in the cytosol. UDP-3-O-acetylglucosamine deacetylase (EC 3.5.1.-), no gene assigned.
- UDP-3-O-(beta-hydroxymyristoyl)-D-glucosamine + HMA => H+ + UDP-2,3-bis(3-hydroxytetradecanoyl)glucosamine + ACP in the cytosol. UDP-3-O-(3-hydroxymyristoyl)glucosamine acyltransferase (EC 2.3.1.-), no gene assigned.
- H2O + UDP-2,3-bis(3-hydroxytetradecanoyl)glucosamine => UMP + Lipid X in the cytosol. UDP-2,3-bis(3-hydroxytetradecanoyl)glucosamine diphosphatase (EC 3.6.1.-), no gene assigned.
- UDP-2,3-bis(3-hydroxytetradecanoyl)glucosamine + Lipid X <=> UDP + Lipid A disaccharide in the cytosol. UDP-2,3-bis(3-hydroxytetradecanoyl)-beta-D-glucosamine:2,3-bis-(3- (EC 2.4.1.182), no gene assigned.
- ATP + Lipid A disaccharide => ADP + Lipid IV(A) in the cytosol. ATP:2,3,2',3'-tetrakis(3-hydroxytetradecanoyl)-D-glucosaminyl-beta- (EC 2.7.1.130), no gene assigned.

Subsystem: Lipopolysaccharide biosynthesis